Galactose metabolism in Pustulibacterium marinum CGMCC 1 12333
Subsystem of EMBL GEMs Pustulibacterium marinum CGMCC 1 12333, a genome-scale metabolic model of Pustulibacterium marinum CGMCC 1 12333. It holds 3 reactions and 2 genes.
The model file names no subsystems; reactions are grouped by the subsystem or pathway that their identifiers have in BiGG, VMH, KEGG or MetaCyc, so a group may be only a fragment of its pathway.

1. Galactose 1 phosphate uridylyltransferase (GALT), EC 2.7.7.64
   Alpha-D-Galactose 1-phosphate + H+ + UTP <=> Diphosphate + UDPgalactose  (cytosol)
   Genes: WP_093025181.1

2. Beta-glucuronidase (tryptophanyl) (GLCAASE3)
   H2O + Tryptophanyl-beta-D-glucuronide => D-Glucuronate + H+ + L-Tryptophan  (cytosol)
   Genes: WP_093025172.1

3. Glucuronosyltransferase (tryptophanyl) (GLCURT)
   L-Tryptophan + UDP-D-glucuronate <=> UDP + Tryptophanyl-beta-D-glucuronide  (cytosol)

Genes: WP_093025181.1, WP_093025172.1